Organism: Galdieria sulphuraria
Source: MapMan bin assignment (Mercator4 X4, Ensembl Plants 39)

Genes assigned to this bin (14):
- Gasu_04400 (hypothetical protein;peptidyl-prolyl cis-trans isomerase-like-protein)
- Gasu_01560 (peptidyl-prolyl cis-trans isomerase B (cyclophilin B))
- Gasu_03910 (peptidyl-prolyl cis-trans isomerase B (cyclophilin B))
- Gasu_12320 (peptidylprolyl isomerase)
- Gasu_66070 (peptidyl-prolyl cis-trans isomerase B (cyclophilin B))
- Gasu_30690 (peptidylprolyl isomerase)
- Gasu_31360 (peptidyl-prolyl cis-trans isomerase B (cyclophilin B))
- Gasu_36910 (peptidylprolyl isomerase)
- Gasu_53560 (peptidyl-prolyl cis-trans isomerase B (cyclophilin B))
- Gasu_50780 (peptidyl-prolyl cis-trans isomerase B (cyclophilin B))
- Gasu_35920 (X-Pro dipeptidase)
- Gasu_57810 (peptidyl-prolyl cis-trans isomerase B (cyclophilin B))
- Gasu_42850 (peptidylprolyl isomerase)
- Gasu_04460 (peptidylprolyl isomerase)

MapMan bin: Protein modification > protein folding and quality control > protein folding catalyst activities > Cyclophilin protein folding catalyst
Identifier: 18.13.5.1
Parent bin: Protein modification > protein folding and quality control > protein folding catalyst activities
